Ergothioneine biosynthesis in Micromonospora endolithica

Class: Amino-acid biosynthesis. Proteins placed by automatic annotation (unreviewed entries).

Member: glutamate--cysteine ligase (EC 6.3.2.2). Genes: egtA (D7223_26460, A0A3A9YXL5)
  L-cysteine + L-glutamate + ATP = gamma-L-glutamyl-L-cysteine + ADP + phosphate + H(+) [RHEA:13285]
Member: L-histidine N(alpha)-methyltransferase (EC 2.1.1.44). Genes: egtD (D7223_26475, A0A3A9YXB8)
  L-histidine + 3 S-adenosyl-L-methionine = hercynine + 3 S-adenosyl-L-homocysteine + 3 H(+) [RHEA:38471]
Member: gamma-glutamyl hercynylcysteine S-oxide synthase (EC 1.14.99.50). Genes: egtB (D7223_26465, A0A3A9YZR9)
  gamma-L-glutamyl-L-cysteine + hercynine + O2 = gamma-L-glutamyl-hercynylcysteine S-oxide + H2O [RHEA:42672]
Member: gamma-glutamyl hercynylcysteine S-oxide hydrolase (EC 3.5.1.118). Genes: egtC (D7223_26470, A0A3A9YZW2)
  gamma-L-glutamyl-hercynylcysteine S-oxide + H2O = S-(hercyn-2-yl)-L-cysteine S-oxide + L-glutamate [RHEA:42684]
